Organism: Ureibacillus yapensis. Proteins placed by automatic annotation (unreviewed entries).

Member: glucose-6-phosphate isomerase (EC 5.3.1.9). Genes: pgi (D1B33_01425, A0A396SDY9), pgi (D1B33_01600, A0A396SH14)
  alpha-D-glucose 6-phosphate = beta-D-fructose 6-phosphate [RHEA:11816]
Member: triose-phosphate isomerase (EC 5.3.1.1). Genes: tpiA (D1B33_09650, A0A396S827)
  D-glyceraldehyde 3-phosphate = dihydroxyacetone phosphate [RHEA:18585]
Member: phosphoenolpyruvate carboxykinase (ATP) (EC 4.1.1.49). Genes: pckA (D1B33_16135, A0A396S3Q7)
  oxaloacetate + ATP = phosphoenolpyruvate + ADP + CO2 [RHEA:18617]
Member: L-serine ammonia-lyase (EC 4.3.1.17). Genes: sdaAB (D1B33_02210, A0A396SDL4)
  L-serine = pyruvate + NH4(+) [RHEA:19169]

Pathway: gluconeogenesis (carbohydrate biosynthesis) in Ureibacillus yapensis.
